Path2Models BMID000000141766: Tropane, piperidine and pyridine alkaloid biosynthesis
Organism: Thermoanaerobacter brockii subsp. finnii (strain ATCC 43586 / DSM 3389 / AKO-1)
3 reactions and 3 genes.
The model assigns no subsystems; reactions are grouped by the KEGG pathway of their KEGG reaction, so a group may be only a fragment of its pathway. Arrows are two-way because the pipeline did not curate directions.

- 2-oxoglutarate + L-phenylalanine <-> keto-phenylpyruvate + L-glutamate in the intracellular. L-Phenylalanine:2-oxoglutarate aminotransferase (EC 2.6.1.1, 2.6.1.24, 2.6.1.42, 2.6.1.5, 2.6.1.57, 2.6.1.58, 2.6.1.60, 2.6.1.7, 2.6.1.9), encoded by Thebr_0532 or Thebr_1213. KEGG R00694.
- pyruvate + L-phenylalanine <-> keto-phenylpyruvate + L-alanine zwitterion in the intracellular. L-phenylalanine:pyruvate aminotransferase (EC 2.6.1.58), encoded by Thebr_0532 or Thebr_1213. KEGG R00692.
- H(+) + L-lysinium(1+) <-> CO(2) + cadaverine in the intracellular. L-lysine carboxy-lyase (cadaverine-forming) (EC 4.1.1.18), encoded by Thebr_2198. KEGG R00462.